# Ubiquinone and other terpenoid-quinone biosynthesis - Paenibacillus larvae
KEGG pathway plv00130
Organism: Paenibacillus larvae (Prokaryotes > Bacteria > Bacilli > Paenibacillus)
The steps and any description are KEGG's general ones. This genome's genes are matched to them by orthology.
Class: Metabolism > Metabolism of cofactors and vitamins

Menaquinone biosynthesis, futalosine pathway (module M00930, partly present)
1) Chorismate => 3-[(1-Carboxyvinyl)oxy]benzoate. Chorismate <=> 3-[(1-Carboxyvinyl)oxy]benzoate + H2O (R10666, EC 4.2.1.151). Catalysed by chorismate dehydratase: ERIC2_c13620.
2) 3-[(1-Carboxyvinyl)oxy]benzoate => 6-Amino-6-deoxyfutalosine. S-Adenosyl-L-methionine + 3-[(1-Carboxyvinyl)oxy]benzoate + H2O <=> 6-Amino-6-deoxyfutalosine + L-Methionine + HCO3- (R10667, EC 2.5.1.120). Catalysed by aminodeoxyfutalosine synthase: cofH2 (ERIC2_c29720).
3) 6-Amino-6-deoxyfutalosine => Futalosine. Reaction R10695. No gene is listed for this step.
4) Futalosine => Dehypoxanthine futalosine. Futalosine + H2O <=> Dehypoxanthine futalosine + Hypoxanthine (R08587, EC 3.2.2.26). Catalysed by futalosine hydrolase: ERIC2_c17880.
5) Dehypoxanthine futalosine => Cyclic dehypoxanthine futalosine. Dehypoxanthine futalosine + S-Adenosyl-L-methionine <=> Cyclic dehypoxanthine futalosine + 5'-Deoxyadenosine + L-Methionine (R08588, EC 1.21.98.1). Catalysed by cyclic dehypoxanthinyl futalosine synthase: cofH1 (ERIC2_c35250).
6) Cyclic dehypoxanthine futalosine => 1,4-Dihydroxy-6-naphthoate. Cyclic dehypoxanthine futalosine <=> 1,4-Dihydroxy-6-naphthoate + Glycerone (R08589, EC 4.1.99.29). Catalysed by 5,8-dihydroxy-2-naphthoate synthase: ERIC2_c17890.

Further reactions
  Chorismate <=> Isochorismate (R01717, EC 5.4.4.2). Catalysed by isochorismate synthase: dhbC (ERIC2_c15730).
  4-Hydroxybenzoate + all-trans-Polyprenyl diphosphate => 4-Hydroxy-3-polyprenylbenzoate. all-trans-Polyprenyl diphosphate + 4-Hydroxybenzoate <=> 4-Hydroxy-3-polyprenylbenzoate + Diphosphate (R05000, EC 2.5.1.39). Catalysed by 4-hydroxybenzoate polyprenyltransferase: ERIC2_c05040, ERIC2_c13600.
  2-Methoxy-6-all-trans-polyprenyl-1,4-benzoquinol => 5-Methoxy-2-methyl-3-(all-trans-polyprenyl)benzene-1,4-diol. S-Adenosyl-L-methionine + 2-Methoxy-6-all-trans-polyprenyl-1,4-benzoquinol <=> S-Adenosyl-L-homocysteine + 5-Methoxy-2-methyl-3-(all-trans-polyprenyl)benzene-1,4-diol (R09737, EC 2.1.1.201). Catalysed by demethylmenaquinone methyltransferase / 2-methoxy-6-polyprenyl-1,4-benzoquinol methylase: ubiE (ERIC2_c13590).
  Demethylmenaquinol => Menaquinol. Demethylmenaquinol + S-Adenosyl-L-methionine <=> Menaquinol + S-Adenosyl-L-homocysteine (R09736, EC 2.1.1.163). Catalysed by demethylmenaquinone methyltransferase / 2-methoxy-6-polyprenyl-1,4-benzoquinol methylase: ubiE.
  4-Hydroxy-3-polyprenylbenzoate => 2-Polyprenylphenol. 2-Polyprenylphenol + CO2 <=> 4-Hydroxy-3-polyprenylbenzoate (R04985, EC 4.1.1.98). Catalysed by 4-hydroxy-3-polyprenylbenzoate decarboxylase: ERIC2_c05030; flavin prenyltransferase: bsdB (ERIC2_c13610).
  2-Polyprenyl-6-methoxy-1,4-benzoquinone + S-Adenosyl-L-methionine <=> 2-Polyprenyl-3-methyl-6-methoxy-1,4-benzoquinone + S-Adenosyl-L-homocysteine (R08774). Catalysed by demethylmenaquinone methyltransferase / 2-methoxy-6-polyprenyl-1,4-benzoquinol methylase: ubiE.
